Clusters of the STRING functional association network
Organism: Azoarcus sp. CIB

Mixed, incl. Purine nucleobase metabolic process, and [2Fe-2S] binding domain: AKU10310.1 (Hypothetical protein); AKU10836.1 (Tryptophanase); AKU11105.1 (Isoquinoline 1-oxidoreductase, alpha subunit); AKU11106.1 (Isoquinoline 1-oxidoreductase, beta subunit); AKU11117.1 (Hypothetical protein); AKU11118.1 (Aldehyde oxidase and xanthine dehydrogenase molybdopterin binding prot); AKU11119.1 (Aerobic-type carbon monoxide dehydrogenase, small subunit CoxS/CutS-li); AKU11380.1 (Xanthine and CO dehydrogenase maturation factor, XdhC/CoxF family); AKU11424.1 (Aldehyde oxidase and xanthine dehydrogenase molybdopterin binding prot); AKU11425.1 (Aldehyde oxidase small subunit); AKU11426.1 (Molybdopterin dehydrogenase FAD-binding protein); AKU11677.1 (ADP-producing CoA ligase, feruloyl-CoA synthetase); AKU11678.1 (Hydantoin utilization protein A); AKU11679.1 (Hydantoin utilization protein B); AKU11680.1 (acyl-CoA dehydrogenase); AKU11681.1 (methylmalonyl-CoA mutase C-terminal domain-containing protein); AKU11682.1 (methylmalonyl-CoA mutase subunit alpha); AKU11683.1 (Medium FAD-binding subunit of molybdenum enzyme); AKU11684.1 (Small Fe/S-containing subunit of molybdenum enzyme); AKU11685.1 (Large subunit of molybdenum enzyme); AKU11686.1 (CoA-transferase protein); AKU11692.1 (Hypothetical protein); AKU11693.1 (Hypothetical protein); AKU11694.1 (Hypothetical protein); AKU11711.1 (4-hydroxybenzoyl-CoA reductase subunit alpha); AKU11712.1 (4-hydroxybenzoyl-CoA reductase subunit gamma); AKU11713.1 (4-hydroxybenzoyl-CoA reductase subunit beta); AKU11831.1 (Hypothetical protein); AKU12276.1 (Hypothetical protein); AKU12277.1 (Allantoin transporter); AKU12278.1 (5-oxoprolinase (ATP-hydrolyzing), subunit A); AKU12279.1 (5-oxoprolinase (ATP-hydrolyzing), subunit B); AKU12280.1 (Multiple antibiotic resistance (MarC)-like protein); AKU12281.1 (5-oxoprolinase (ATP-hydrolyzing), subunit A); AKU12282.1 (Transcriptional regulator, GntR family); AKU13841.1 (Isoquinoline 1-oxidoreductase, alpha subunit); AKU13842.1 (Isoquinoline 1-oxidoreductase, beta subunit); AKU13897.1 (Acetone carboxylase subunit gamma); AKU13898.1 (Hydantoinase B/oxoprolinase); AKU13899.1 (5-oxoprolinase); icmF (methylmalonyl-CoA mutase); AKU13984.1 (Arginine/ornithine transport system ATPase); AKU13985.1 (methylmalonyl-CoA mutase); AKU14035.1 (4-hydroxybutyrate coenzyme A transferase); AKU14365.1 (Putative CoA-transferase)
Mixed, incl. Purine nucleobase metabolic process, and [2Fe-2S] binding domain: AKU10310.1 (Hypothetical protein); AKU10836.1 (Tryptophanase); AKU11105.1 (Isoquinoline 1-oxidoreductase, alpha subunit); AKU11106.1 (Isoquinoline 1-oxidoreductase, beta subunit); AKU11117.1 (Hypothetical protein); AKU11118.1 (Aldehyde oxidase and xanthine dehydrogenase molybdopterin binding prot); AKU11119.1 (Aerobic-type carbon monoxide dehydrogenase, small subunit CoxS/CutS-li); AKU11380.1 (Xanthine and CO dehydrogenase maturation factor, XdhC/CoxF family); AKU11424.1 (Aldehyde oxidase and xanthine dehydrogenase molybdopterin binding prot); AKU11425.1 (Aldehyde oxidase small subunit); AKU11426.1 (Molybdopterin dehydrogenase FAD-binding protein); AKU11677.1 (ADP-producing CoA ligase, feruloyl-CoA synthetase); AKU11680.1 (acyl-CoA dehydrogenase); AKU11681.1 (methylmalonyl-CoA mutase C-terminal domain-containing protein); AKU11682.1 (methylmalonyl-CoA mutase subunit alpha); AKU11683.1 (Medium FAD-binding subunit of molybdenum enzyme); AKU11684.1 (Small Fe/S-containing subunit of molybdenum enzyme); AKU11685.1 (Large subunit of molybdenum enzyme); AKU11686.1 (CoA-transferase protein); AKU11692.1 (Hypothetical protein); AKU11693.1 (Hypothetical protein); AKU11694.1 (Hypothetical protein); AKU11711.1 (4-hydroxybenzoyl-CoA reductase subunit alpha); AKU11712.1 (4-hydroxybenzoyl-CoA reductase subunit gamma); AKU11713.1 (4-hydroxybenzoyl-CoA reductase subunit beta); AKU11831.1 (Hypothetical protein); AKU13841.1 (Isoquinoline 1-oxidoreductase, alpha subunit); AKU13842.1 (Isoquinoline 1-oxidoreductase, beta subunit); icmF (methylmalonyl-CoA mutase); AKU13984.1 (Arginine/ornithine transport system ATPase); AKU13985.1 (methylmalonyl-CoA mutase); AKU14035.1 (4-hydroxybutyrate coenzyme A transferase); AKU14365.1 (Putative CoA-transferase)
Mixed, incl. Purine nucleobase metabolic process, and [2Fe-2S] binding domain: AKU10310.1 (Hypothetical protein); AKU11105.1 (Isoquinoline 1-oxidoreductase, alpha subunit); AKU11106.1 (Isoquinoline 1-oxidoreductase, beta subunit); AKU11117.1 (Hypothetical protein); AKU11118.1 (Aldehyde oxidase and xanthine dehydrogenase molybdopterin binding prot); AKU11119.1 (Aerobic-type carbon monoxide dehydrogenase, small subunit CoxS/CutS-li); AKU11380.1 (Xanthine and CO dehydrogenase maturation factor, XdhC/CoxF family); AKU11424.1 (Aldehyde oxidase and xanthine dehydrogenase molybdopterin binding prot); AKU11425.1 (Aldehyde oxidase small subunit); AKU11426.1 (Molybdopterin dehydrogenase FAD-binding protein); AKU11677.1 (ADP-producing CoA ligase, feruloyl-CoA synthetase); AKU11680.1 (acyl-CoA dehydrogenase); AKU11681.1 (methylmalonyl-CoA mutase C-terminal domain-containing protein); AKU11682.1 (methylmalonyl-CoA mutase subunit alpha); AKU11683.1 (Medium FAD-binding subunit of molybdenum enzyme); AKU11684.1 (Small Fe/S-containing subunit of molybdenum enzyme); AKU11685.1 (Large subunit of molybdenum enzyme); AKU11686.1 (CoA-transferase protein); AKU11711.1 (4-hydroxybenzoyl-CoA reductase subunit alpha); AKU11712.1 (4-hydroxybenzoyl-CoA reductase subunit gamma); AKU11713.1 (4-hydroxybenzoyl-CoA reductase subunit beta); AKU11831.1 (Hypothetical protein); AKU13841.1 (Isoquinoline 1-oxidoreductase, alpha subunit); AKU13842.1 (Isoquinoline 1-oxidoreductase, beta subunit); icmF (methylmalonyl-CoA mutase); AKU13984.1 (Arginine/ornithine transport system ATPase); AKU13985.1 (methylmalonyl-CoA mutase)
Mixed, incl. Aldehyde oxidase and xanthine dehydrogenase, a/b hammerhead domain, and [2Fe-2S] binding domain: AKU10310.1 (Hypothetical protein); AKU11105.1 (Isoquinoline 1-oxidoreductase, alpha subunit); AKU11106.1 (Isoquinoline 1-oxidoreductase, beta subunit); AKU11117.1 (Hypothetical protein); AKU11118.1 (Aldehyde oxidase and xanthine dehydrogenase molybdopterin binding prot); AKU11119.1 (Aerobic-type carbon monoxide dehydrogenase, small subunit CoxS/CutS-li); AKU11380.1 (Xanthine and CO dehydrogenase maturation factor, XdhC/CoxF family); AKU11424.1 (Aldehyde oxidase and xanthine dehydrogenase molybdopterin binding prot); AKU11425.1 (Aldehyde oxidase small subunit); AKU11426.1 (Molybdopterin dehydrogenase FAD-binding protein); AKU11711.1 (4-hydroxybenzoyl-CoA reductase subunit alpha); AKU11712.1 (4-hydroxybenzoyl-CoA reductase subunit gamma); AKU11713.1 (4-hydroxybenzoyl-CoA reductase subunit beta); AKU11831.1 (Hypothetical protein); AKU13841.1 (Isoquinoline 1-oxidoreductase, alpha subunit); AKU13842.1 (Isoquinoline 1-oxidoreductase, beta subunit)
Mixed, incl. XdhC and CoxI family, and Aldehyde oxidase and xanthine dehydrogenase, a/b hammerhead domain: AKU10310.1 (Hypothetical protein); AKU11105.1 (Isoquinoline 1-oxidoreductase, alpha subunit); AKU11106.1 (Isoquinoline 1-oxidoreductase, beta subunit); AKU11380.1 (Xanthine and CO dehydrogenase maturation factor, XdhC/CoxF family); AKU11831.1 (Hypothetical protein); AKU13841.1 (Isoquinoline 1-oxidoreductase, alpha subunit); AKU13842.1 (Isoquinoline 1-oxidoreductase, beta subunit)
Nucleoside salvage, and [2Fe-2S] binding domain: AKU11424.1 (Aldehyde oxidase and xanthine dehydrogenase molybdopterin binding prot); AKU11425.1 (Aldehyde oxidase small subunit); AKU11426.1 (Molybdopterin dehydrogenase FAD-binding protein); AKU11711.1 (4-hydroxybenzoyl-CoA reductase subunit alpha); AKU11712.1 (4-hydroxybenzoyl-CoA reductase subunit gamma); AKU11713.1 (4-hydroxybenzoyl-CoA reductase subunit beta)
Mixed, incl. Methylmalonyl-CoA mutase, and Nucleoside salvage: AKU11677.1 (ADP-producing CoA ligase, feruloyl-CoA synthetase); AKU11680.1 (acyl-CoA dehydrogenase); AKU11681.1 (methylmalonyl-CoA mutase C-terminal domain-containing protein); AKU11682.1 (methylmalonyl-CoA mutase subunit alpha); AKU11683.1 (Medium FAD-binding subunit of molybdenum enzyme); AKU11684.1 (Small Fe/S-containing subunit of molybdenum enzyme); AKU11685.1 (Large subunit of molybdenum enzyme); AKU11686.1 (CoA-transferase protein); icmF (methylmalonyl-CoA mutase); AKU13984.1 (Arginine/ornithine transport system ATPase); AKU13985.1 (methylmalonyl-CoA mutase)
Mixed, incl. Nucleoside salvage, and [2Fe-2S] binding domain: AKU11677.1 (ADP-producing CoA ligase, feruloyl-CoA synthetase); AKU11680.1 (acyl-CoA dehydrogenase); AKU11683.1 (Medium FAD-binding subunit of molybdenum enzyme); AKU11684.1 (Small Fe/S-containing subunit of molybdenum enzyme); AKU11685.1 (Large subunit of molybdenum enzyme); AKU11686.1 (CoA-transferase protein)
Methylmalonyl-CoA mutase, and CobW/HypB/UreG, nucleotide-binding domain: AKU11681.1 (methylmalonyl-CoA mutase C-terminal domain-containing protein); AKU11682.1 (methylmalonyl-CoA mutase subunit alpha); icmF (methylmalonyl-CoA mutase); AKU13984.1 (Arginine/ornithine transport system ATPase); AKU13985.1 (methylmalonyl-CoA mutase)
Hydantoinase/oxoprolinase, and Hydantoinase B/oxoprolinase: AKU11678.1 (Hydantoin utilization protein A); AKU11679.1 (Hydantoin utilization protein B); AKU12277.1 (Allantoin transporter); AKU12278.1 (5-oxoprolinase (ATP-hydrolyzing), subunit A); AKU12279.1 (5-oxoprolinase (ATP-hydrolyzing), subunit B); AKU12280.1 (Multiple antibiotic resistance (MarC)-like protein); AKU12281.1 (5-oxoprolinase (ATP-hydrolyzing), subunit A); AKU12282.1 (Transcriptional regulator, GntR family); AKU13897.1 (Acetone carboxylase subunit gamma); AKU13898.1 (Hydantoinase B/oxoprolinase); AKU13899.1 (5-oxoprolinase)
Hydantoinase/oxoprolinase, and Hydantoinase B/oxoprolinase: AKU11678.1 (Hydantoin utilization protein A); AKU11679.1 (Hydantoin utilization protein B); AKU12278.1 (5-oxoprolinase (ATP-hydrolyzing), subunit A); AKU12279.1 (5-oxoprolinase (ATP-hydrolyzing), subunit B); AKU12281.1 (5-oxoprolinase (ATP-hydrolyzing), subunit A)
Protein lipoylation: AKU10016.1 (Hypothetical protein); lipB (Lipoyl(octanoyl) transferase); lipA (Lipoyl synthase); lipA-2 (Lipoyl synthase); lipA-3 (Lipoyl synthase)
Mixed, incl. CoA-transferase family III, and Membrane transport protein: AKU10090.1 (L-carnitine dehydratase/bile acid-inducible protein F); AKU10091.1 (Hypothetical protein); AKU11411.1 (Arabinose efflux permease family protein); AKU11412.1 (Formyl-CoA transferase); AKU11413.1 (CAIB/BAIF family protein); AKU11414.1 (Naphthoate synthase); AKU11420.1 (Putative sugar transport protein (major facilitator superfamily)(sotB)); AKU11423.1 (L-carnitine dehydratase/bile acid-inducible protein F); AKU11430.1 (Putative CoA-transferase family III); AKU11431.1 (Formyl-CoA transferase); AKU11432.1 (Hypothetical protein); menB-2 (Naphthoate synthase); AKU13955.1 (Auxin efflux carrier); AKU13956.1 (acyl-CoA transferase); AKU14123.1 (Threonyl/alanyl tRNA synthetase SAD); AKU14124.1 (Hypothetical protein)
CoA-transferase family III, and Membrane transport protein: AKU11423.1 (L-carnitine dehydratase/bile acid-inducible protein F); AKU11430.1 (Putative CoA-transferase family III); AKU11431.1 (Formyl-CoA transferase); AKU11432.1 (Hypothetical protein); AKU13955.1 (Auxin efflux carrier); AKU13956.1 (acyl-CoA transferase)
Mixed, incl. 1,4-dihydroxy-2-naphthoyl-CoA synthase activity, and Sugar transport: AKU11411.1 (Arabinose efflux permease family protein); AKU11412.1 (Formyl-CoA transferase); AKU11413.1 (CAIB/BAIF family protein); AKU11414.1 (Naphthoate synthase); AKU11420.1 (Putative sugar transport protein (major facilitator superfamily)(sotB)); menB-2 (Naphthoate synthase)
Mixed, incl. Transposase IS200 like, and Protein of unknown function (DUF2905): AKU13101.1 (Hypothetical protein); AKU13102.1 (NADPH:quinone reductase); AKU13103.1 (Hypothetical protein); AKU13120.1 (Hypothetical protein); AKU13371.1 (Hypothetical protein); AKU13372.1 (Hypothetical protein); AKU13865.1 (Transposase)
NADH:flavin oxidoreductase / NADH oxidase family: AKU10037.1 (NADH:flavin oxidoreductase/NADH oxidase); AKU11200.1 (NADH-flavin oxidoreductase/NADH oxidase); AKU11372.1 (NADH:flavin oxidoreductase); AKU11375.1 (NADH:flavin oxidoreductase/NADH oxidase); AKU14320.1 (NADH:flavin oxidoreductase/NADH oxidase)
Mixed, incl. Glycosyl transferase family 2, and Protein maturation: AKU11307.1 (Hypothetical protein); AKU11308.1 (Radical SAM family protein); AKU11309.1 (Hypothetical protein); AKU11310.1 (Hypothetical protein); AKU11311.1 (Hypothetical protein)
Mixed, incl. Protein-exporting ATPase activity, and Transposase activity: AKU11347.1 (Hypothetical protein); AKU11348.1 (Transposase IS3/IS911 family protein); AKU11349.1 (Transposase); AKU11350.1 (Transposase IS66); AKU11351.1 (Hypothetical protein); AKU12375.1 (Hypothetical protein); AKU12376.1 (MarR family transcriptional regulator); AKU12377.1 (Hypothetical protein); AKU12378.1 (Hypothetical protein); AKU12379.1 (Transposase IS66); AKU12380.1 (Transposase); AKU12381.1 (Transposase IS3/IS911 family protein); AKU12382.1 (Hypothetical protein); AKU12383.1 (Hypothetical protein); AKU12384.1 (Organic hydroperoxide resistance (osmotically inducible) protein); AKU13081.1 (Hypothetical protein); AKU13082.1 (Transposase IS66); AKU13083.1 (Transposase); AKU13084.1 (Transposase IS3/IS911 family protein); AKU13138.1 (Hypothetical protein); AKU13139.1 (Transposase IS66); AKU13140.1 (Transposase); AKU13141.1 (Transposase IS3/IS911 family protein); AKU13142.1 (Hypothetical protein); AKU14295.1 (IS66 family element, orf1); AKU14296.1 (IS66 Orf2 family protein); AKU14297.1 (Transposase IS66); AKU14298.1 (Hypothetical protein)
Mixed, incl. Protein-exporting ATPase activity, and Transposase activity: AKU11347.1 (Hypothetical protein); AKU11348.1 (Transposase IS3/IS911 family protein); AKU11349.1 (Transposase); AKU11350.1 (Transposase IS66); AKU11351.1 (Hypothetical protein); AKU13081.1 (Hypothetical protein); AKU13082.1 (Transposase IS66); AKU13083.1 (Transposase); AKU13084.1 (Transposase IS3/IS911 family protein); AKU13138.1 (Hypothetical protein); AKU13139.1 (Transposase IS66); AKU13140.1 (Transposase); AKU13141.1 (Transposase IS3/IS911 family protein); AKU13142.1 (Hypothetical protein); AKU14295.1 (IS66 family element, orf1); AKU14296.1 (IS66 Orf2 family protein); AKU14297.1 (Transposase IS66); AKU14298.1 (Hypothetical protein)
Mixed, incl. Protein-exporting ATPase activity, and IS66 Orf2 like protein: AKU13081.1 (Hypothetical protein); AKU13082.1 (Transposase IS66); AKU13083.1 (Transposase); AKU13084.1 (Transposase IS3/IS911 family protein); AKU13138.1 (Hypothetical protein); AKU13139.1 (Transposase IS66); AKU13140.1 (Transposase); AKU13141.1 (Transposase IS3/IS911 family protein); AKU13142.1 (Hypothetical protein); AKU14295.1 (IS66 family element, orf1); AKU14296.1 (IS66 Orf2 family protein); AKU14297.1 (Transposase IS66); AKU14298.1 (Hypothetical protein)
Mixed, incl. Protein-exporting ATPase activity, and IS66 Orf2 like protein: AKU13081.1 (Hypothetical protein); AKU13082.1 (Transposase IS66); AKU13083.1 (Transposase); AKU13084.1 (Transposase IS3/IS911 family protein); AKU14295.1 (IS66 family element, orf1); AKU14296.1 (IS66 Orf2 family protein); AKU14297.1 (Transposase IS66); AKU14298.1 (Hypothetical protein)
Mixed, incl. Protein-exporting ATPase activity, and Transposase activity: AKU13138.1 (Hypothetical protein); AKU13139.1 (Transposase IS66); AKU13140.1 (Transposase); AKU13141.1 (Transposase IS3/IS911 family protein); AKU13142.1 (Hypothetical protein)
Protein-exporting ATPase activity, and Transposase activity: AKU11347.1 (Hypothetical protein); AKU11348.1 (Transposase IS3/IS911 family protein); AKU11349.1 (Transposase); AKU11350.1 (Transposase IS66); AKU11351.1 (Hypothetical protein)
Mixed, incl. OsmC-like protein, and Protein-exporting ATPase activity: AKU12375.1 (Hypothetical protein); AKU12376.1 (MarR family transcriptional regulator); AKU12377.1 (Hypothetical protein); AKU12378.1 (Hypothetical protein); AKU12379.1 (Transposase IS66); AKU12380.1 (Transposase); AKU12381.1 (Transposase IS3/IS911 family protein); AKU12382.1 (Hypothetical protein); AKU12383.1 (Hypothetical protein); AKU12384.1 (Organic hydroperoxide resistance (osmotically inducible) protein)
Mixed, incl. Transposase activity: AKU12379.1 (Transposase IS66); AKU12380.1 (Transposase); AKU12381.1 (Transposase IS3/IS911 family protein); AKU12382.1 (Hypothetical protein); AKU12383.1 (Hypothetical protein)
Mixed, incl. OsmC-like protein, and Protein-exporting ATPase activity: AKU12375.1 (Hypothetical protein); AKU12376.1 (MarR family transcriptional regulator); AKU12377.1 (Hypothetical protein); AKU12378.1 (Hypothetical protein); AKU12384.1 (Organic hydroperoxide resistance (osmotically inducible) protein)
Mostly uncharacterized, incl. Calcineurin-like phosphoesterase: AKU11299.1 (Hypothetical protein); AKU11300.1 (Hypothetical protein); AKU11301.1 (Hypothetical protein); AKU11302.1 (Phosphoesterase related to Icc protein); AKU11303.1 (Hypothetical protein); AKU11304.1 (Hypothetical protein)
Phenylalanine, tyrosine and tryptophan biosynthesis, and Histidine biosynthesis: AKU10015.1 (Aminotransferase class-IV); dadA (FAD dependent oxidoreductase family protein); hisG (ATP phosphoribosyltransferase catalytic subunit); hisD (Histidinol dehydrogenase); hisC (Histidinol-phosphate aminotransferase); hisB (Imidazoleglycerol-phosphate dehydratase); hisH (Imidazole glycerol phosphate synthase subunit); hisA (1-(5-phosphoribosyl)-5-[(5- phosphoribosylamino)methylideneamino] imid); hisF (Imidazole glycerol phosphate synthase subunit HisF); hisI (phosphoribosyl-AMP cyclohydrolase); hisE (phosphoribosyl-ATP pyrophosphatase); AKU10569.1 (HIT (histidine triad) family protein); tatA (Twin-arginine translocation protein TatA); tatB (Sec-independent protein translocase subunit B); tatC (Sec-independent protein translocase subunit C); hisZ (ATP phosphoribosyltransferase); dadA-2 (D-amino acid dehydrogenase small subunit); AKU10676.1 (Aromatic amino acid aminotransferase); AKU10803.1 (Phospho-2-dehydro-3-deoxyheptonate aldolase); AKU11080.1 (Para-aminobenzoate synthase, subunit I); katG (Putative catalase/peroxidase); AKU12066.1 (PARA-aminobenzoate synthetase component I protein); AKU12095.1 (Phospho-2-dehydro-3-deoxyheptonate aldolase); AKU12214.1 (Shikimate 5-dehydrogenase); AKU12707.1 (Aromatic amino acid aminotransferase); trpA (Tryptophan synthase subunit alpha); trpB-2 (Tryptophan synthase subunit beta); trpF (N-(5-phosphoribosyl)anthranilate isomerase); aroC (Chorismate synthase); cmk (Bifunctional 3-phosphoshikimate 1-carboxyvinyltransferase/cytidine mon); AKU13511.1 (Prephenate dehydrogenase); AKU13512.1 (Chorismate mutase/prephenate dehydratase); trpC (Indole-3-glycerol-phosphate synthase); trpD (Anthranilate phosphoribosyltransferase); AKU13636.1 (Anthranilate synthase component II); trpE (Anthranilate synthase component I); aroQ (3-dehydroquinate dehydratase); aroE (Shikimate 5-dehydrogenase); AKU13876.1 (Hypothetical protein); aroB (3-dehydroquinate synthase); aroK (Shikimate kinase); hisC-2 (Histidinol-phosphate aminotransferase)
Phenylalanine, tyrosine and tryptophan biosynthesis, and Chorismate binding enzyme: AKU10015.1 (Aminotransferase class-IV); dadA (FAD dependent oxidoreductase family protein); dadA-2 (D-amino acid dehydrogenase small subunit); AKU10676.1 (Aromatic amino acid aminotransferase); AKU10803.1 (Phospho-2-dehydro-3-deoxyheptonate aldolase); AKU11080.1 (Para-aminobenzoate synthase, subunit I); katG (Putative catalase/peroxidase); AKU12066.1 (PARA-aminobenzoate synthetase component I protein); AKU12095.1 (Phospho-2-dehydro-3-deoxyheptonate aldolase); AKU12214.1 (Shikimate 5-dehydrogenase); AKU12707.1 (Aromatic amino acid aminotransferase); trpA (Tryptophan synthase subunit alpha); trpB-2 (Tryptophan synthase subunit beta); trpF (N-(5-phosphoribosyl)anthranilate isomerase); aroC (Chorismate synthase); cmk (Bifunctional 3-phosphoshikimate 1-carboxyvinyltransferase/cytidine mon); AKU13511.1 (Prephenate dehydrogenase); AKU13512.1 (Chorismate mutase/prephenate dehydratase); trpC (Indole-3-glycerol-phosphate synthase); trpD (Anthranilate phosphoribosyltransferase); AKU13636.1 (Anthranilate synthase component II); trpE (Anthranilate synthase component I); aroQ (3-dehydroquinate dehydratase); aroE (Shikimate 5-dehydrogenase); AKU13876.1 (Hypothetical protein); aroB (3-dehydroquinate synthase); aroK (Shikimate kinase); hisC-2 (Histidinol-phosphate aminotransferase)
Mostly uncharacterized, incl. Carbohydrate biosynthetic process: AKU11547.1 (Hypothetical protein); AKU11548.1 (Hypothetical protein); AKU11549.1 (Hypothetical protein); AKU11550.1 (Hypothetical protein); AKU11551.1 (Hypothetical protein); AKU11552.1 (Hypothetical protein); AKU11553.1 (Hypothetical protein)
Aromatic amino acid family biosynthetic process: AKU11080.1 (Para-aminobenzoate synthase, subunit I); AKU12066.1 (PARA-aminobenzoate synthetase component I protein); AKU12214.1 (Shikimate 5-dehydrogenase); trpA (Tryptophan synthase subunit alpha); trpB-2 (Tryptophan synthase subunit beta); trpF (N-(5-phosphoribosyl)anthranilate isomerase); aroC (Chorismate synthase); cmk (Bifunctional 3-phosphoshikimate 1-carboxyvinyltransferase/cytidine mon); trpC (Indole-3-glycerol-phosphate synthase); trpD (Anthranilate phosphoribosyltransferase); AKU13636.1 (Anthranilate synthase component II); trpE (Anthranilate synthase component I); aroQ (3-dehydroquinate dehydratase); aroE (Shikimate 5-dehydrogenase); AKU13876.1 (Hypothetical protein); aroB (3-dehydroquinate synthase); aroK (Shikimate kinase)
Mostly uncharacterized, incl. Cell wall macromolecule catabolic process: AKU11539.1 (Hypothetical protein); AKU11540.1 (Hypothetical protein); AKU11541.1 (Hypothetical protein); AKU11542.1 (Hypothetical protein); AKU11543.1 (Hypothetical protein); AKU11544.1 (Muramidase (phage lysozyme)); AKU11545.1 (Hypothetical protein); AKU11546.1 (Hypothetical protein)
Mixed, incl. Coiled coil: AKU11320.1 (Hypothetical protein); AKU11321.1 (Hypothetical protein); AKU11322.1 (Hypothetical protein); AKU11323.1 (Transmembrane protein); AKU11324.1 (Hypothetical protein)
Tryptophan biosynthesis, and Peptidase C26: AKU11080.1 (Para-aminobenzoate synthase, subunit I); trpA (Tryptophan synthase subunit alpha); trpB-2 (Tryptophan synthase subunit beta); trpF (N-(5-phosphoribosyl)anthranilate isomerase); trpC (Indole-3-glycerol-phosphate synthase); AKU13636.1 (Anthranilate synthase component II)
Chorismate biosynthetic process: AKU12214.1 (Shikimate 5-dehydrogenase); aroC (Chorismate synthase); cmk (Bifunctional 3-phosphoshikimate 1-carboxyvinyltransferase/cytidine mon); aroQ (3-dehydroquinate dehydratase); aroE (Shikimate 5-dehydrogenase); aroB (3-dehydroquinate synthase); aroK (Shikimate kinase)
Novobiocin biosynthesis: AKU10676.1 (Aromatic amino acid aminotransferase); AKU12707.1 (Aromatic amino acid aminotransferase); AKU13511.1 (Prephenate dehydrogenase); AKU13512.1 (Chorismate mutase/prephenate dehydratase); hisC-2 (Histidinol-phosphate aminotransferase)
Histidine biosynthesis: hisG (ATP phosphoribosyltransferase catalytic subunit); hisD (Histidinol dehydrogenase); hisC (Histidinol-phosphate aminotransferase); hisB (Imidazoleglycerol-phosphate dehydratase); hisH (Imidazole glycerol phosphate synthase subunit); hisA (1-(5-phosphoribosyl)-5-[(5- phosphoribosylamino)methylideneamino] imid); hisF (Imidazole glycerol phosphate synthase subunit HisF); hisI (phosphoribosyl-AMP cyclohydrolase); hisE (phosphoribosyl-ATP pyrophosphatase); hisZ (ATP phosphoribosyltransferase)
Histidine biosynthesis: hisH (Imidazole glycerol phosphate synthase subunit); hisA (1-(5-phosphoribosyl)-5-[(5- phosphoribosylamino)methylideneamino] imid); hisF (Imidazole glycerol phosphate synthase subunit HisF); hisI (phosphoribosyl-AMP cyclohydrolase); hisE (phosphoribosyl-ATP pyrophosphatase)
